CDP-diacylglycerol biosynthesis in Rhodoferax fermentans

Class: Phospholipid metabolism. Proteins placed by automatic annotation (unreviewed entries).

Sub-pathway: CDP-diacylglycerol from sn-glycerol 3-phosphate
Step 3 of 3: phosphatidate cytidylyltransferase (EC 2.7.7.41). Genes: RF819_01015 (A0A1T1ANC8)
  a 1,2-diacyl-sn-glycero-3-phosphate + CTP + H(+) = a CDP-1,2-diacyl-sn-glycerol + diphosphate [RHEA:16229]
